# Secondary metabolism > terpenoids > mevalonate pathway > mevalonate kinase

Organism: Lolium perenne
Source: MapMan bin assignment (PLAZA 5.0)

Genes assigned to this bin (1):
- V3.Lp_chr3_0G24814

Identifier: 9.1.1.4
Parent bin: Secondary metabolism > terpenoids > mevalonate pathway
